Organism: Arminella tubonensis. Proteins placed by automatic annotation (unreviewed entries).

Member: glycine hydroxymethyltransferase (EC 2.1.2.1); D-alanine 2-hydroxymethyltransferase (EC 2.1.2.7). Genes: glyA (CPY51_01315, A0A2W4CW74)
  (6R)-5,10-methylene-5,6,7,8-tetrahydrofolate + glycine + H2O = (6S)-5,6,7,8-tetrahydrofolate + L-serine [RHEA:15481]
  (6R)-5,10-methylene-5,6,7,8-tetrahydrofolate + D-alanine + H2O = 2-methylserine + (6S)-5,6,7,8-tetrahydrofolate [RHEA:10064]
Member: methylenetetrahydrofolate reductase (NADH) (EC 1.5.1.54); methylenetetrahydrofolate reductase [NAD(P)H] (EC 1.5.1.20). Genes: CPY51_14990 (A0A2W4CIG6), metF (CPY51_12290, A0A2W4CLA5)
  (6S)-5-methyl-5,6,7,8-tetrahydrofolate + NAD(+) = (6R)-5,10-methylene-5,6,7,8-tetrahydrofolate + NADH + H(+) [RHEA:19821]
Member: formate--tetrahydrofolate ligase (EC 6.3.4.3). Genes: fhs (CPY51_13325, A0A2W4CMZ3)
  (6S)-5,6,7,8-tetrahydrofolate + formate + ATP = (6R)-10-formyltetrahydrofolate + ADP + phosphate [RHEA:20221]
Member: methylenetetrahydrofolate dehydrogenase (NADP(+)) (EC 1.5.1.5); methenyltetrahydrofolate cyclohydrolase (EC 3.5.4.9). Genes: folD (CPY51_17840, A0A2W4D396)
  (6R)-5,10-methylene-5,6,7,8-tetrahydrofolate + NADP(+) = (6R)-5,10-methenyltetrahydrofolate + NADPH [RHEA:22812]
  (6R)-5,10-methenyltetrahydrofolate + H2O = (6R)-10-formyltetrahydrofolate + H(+) [RHEA:23700]

Pathway: tetrahydrofolate interconversion (one-carbon metabolism) in Arminella tubonensis.
